Pathway: Fructose and mannose metabolism - Marinobacter flavimaris
KEGG pathway mfli00051
Organism: Marinobacter flavimaris (Prokaryotes > Bacteria > other Gammaproteobacteria > Marinobacter)
Genes are placed on KEGG's reference pathway by orthology. The organism may not use every step.
Only part of this genome's gene assignments is listed here.
Class: Metabolism > Carbohydrate metabolism

## Reactions
D-Fructose 1,6-bisphosphate <=> D-Glyceraldehyde 3-phosphate. D-Fructose 1,6-bisphosphate <=> Glycerone phosphate + D-Glyceraldehyde 3-phosphate (R01068, EC 4.1.2.13). Catalysed by fructose-bisphosphate aldolase, class II: fba (ACGK9W_12565).
D-Glyceraldehyde 3-phosphate <=> Glycerone phosphate (R01015, EC 5.3.1.1). Catalysed by triosephosphate isomerase (TIM): tpiA (ACGK9W_13515).
D-Fructose 1-phosphate <=> Glycerone phosphate + D-Glyceraldehyde (R02568, EC 4.1.2.13). Catalysed by fructose-bisphosphate aldolase, class II: fba.
D-Fructose 1-phosphate => D-Fructose 1,6-bisphosphate. ATP + D-Fructose 1-phosphate <=> ADP + D-Fructose 1,6-bisphosphate (R13203, EC 2.7.1.56). Catalysed by 1-phosphofructokinase: pfkB (ACGK9W_16810).
